# Porphyrin metabolism - Chitinophaga caseinilytica KACC 19118
KEGG pathway cnca00860
Organism: Chitinophaga caseinilytica KACC 19118
The steps and any description are KEGG's general ones. This genome's genes are matched to them by orthology.
Only part of this genome's gene assignments is listed here.
Class: Metabolism > Metabolism of cofactors and vitamins

Porphyrins are a group of chemical compounds with the backbone ring structure consisting of four linked pyrrole units. Metal complexes of porphyrins, as well as those of corrinoids with the one-carbon shorter ring structure, play important biological roles. They include iron-containing heme, magnesium-containing chlorophyll, nickel-containing coenzyme F430 and cobalt-containing cobamide (such as vitamin B12 coenzyme) as shown in this map.

Reactions:
* L-Glutamate => L-Glutamyl-tRNA(Glu). tRNA(Glu) + L-Glutamate + ATP <=> L-Glutamyl-tRNA(Glu) + Diphosphate + AMP (R05578, EC 6.1.1.17). Catalysed by glutamyl-tRNA synthetase: gltX (WJU22_02605).
* L-Glutamyl-tRNA(Glu) => (S)-4-Amino-5-oxopentanoate. L-Glutamyl-tRNA(Glu) + NADPH + H+ <=> (S)-4-Amino-5-oxopentanoate + tRNA(Glu) + NADP+ (R04109, EC 1.2.1.70). Catalysed by glutamyl-tRNA reductase: hemA (WJU22_24750).
